A KEGG organism pathway
Organism: Brevipalpus obovatus (Eukaryotes > Animals > other Arthropods > Chelicerates)
The steps and any description are KEGG's general ones. This genome's genes are matched to them by orthology.
Only part of this genome's gene assignments is listed here.

Reactions:
* 1-Acylglycerol => Glycerol. 1-Acylglycerol + H2O <=> Glycerol + Fatty acid (R01351, EC 3.1.1.23). Catalysed by abhydrolase domain-containing protein 16A: 141857759.
* 1-Acylglycerol => 1,2-Diacyl-sn-glycerol. Acyl-CoA + 1-Acylglycerol <=> CoA + 1,2-Diacyl-sn-glycerol (R03755, EC 2.3.1.22). Catalysed by DGAT1/2-independent enzyme synthesizing storage lipids: 141857884.
* 1-Acylglycerol => 1,2-Diacyl-sn-glycerol. 2,3-Dehydroacyl-CoA + 1-Acylglycerol <=> CoA + 1,2-Diacyl-sn-glycerol (R03756, EC 2.3.1.22). Catalysed by DGAT1/2-independent enzyme synthesizing storage lipids: 141857884.

The pathway described above: Glycerolipid metabolism - Brevipalpus obovatus
KEGG pathway bobo00561
Class: Metabolism > Lipid metabolism
